Phospholipid metabolism in Amycolatopsis arida

Class: Lipid metabolism. Proteins placed by automatic annotation (unreviewed entries).

Other members. Genes: SAMN05421810_104358 (A0A1I5VG96), SAMN05421810_11027 (A0A1I5ZPP4)
